# Redox homeostasis > ascorbate-based redox regulation > ascorbate metabolism > L-galactose biosynthesis pathway > L-galactono-1,4-lactone dehydrogenase (GLDH)

Organism: Pisum sativum
Source: MapMan bin assignment (PLAZA 5.0)

Genes assigned to this bin (1):
- Psat6g119360

Identifier: 10.5.6.1.8
Parent bin: Redox homeostasis > ascorbate-based redox regulation > ascorbate metabolism > L-galactose biosynthesis pathway
